Lipid metabolism > phytosterol biosynthesis > phytosterol esterification > phospholipid:sterol acyltransferase
Marchantia polymorpha, MapMan bin assignment (PLAZA 5.0)

Identifier: 5.5.4.1
Parent bin: Lipid metabolism > phytosterol biosynthesis > phytosterol esterification

Genes assigned to this bin (1):
- Mapoly0023s0070
